Lysine biosynthesis in Thermosulfuriphilus ammonigenes ST65

Genome GCF_011207455.1 (Thermodesulfobacteriota); 8 of 12 orthologous groups present.

- MetL1, Aspartate kinase (COG0527; EC 2.7.2.4): G4V39_RS05990 (WP_166032057.1, 413 aa)
  L-aspartate + ATP = 4-phospho-L-aspartate + ADP
- Asd, Aspartate-semialdehyde dehydrogenase (COG0136; EC 1.2.1.11): G4V39_RS06140 (WP_166032084.1, 340 aa)
  L-aspartate 4-semialdehyde + phosphate + NADP(+) = 4-phospho-L-aspartate + NADPH + H(+)
- DapA, 4-hydroxy-tetrahydrodipicolinate synthase (COG0329; EC 4.3.3.7): G4V39_RS05000 (WP_166031884.1, 311 aa)
  L-aspartate 4-semialdehyde + pyruvate = (2S,4S)-4-hydroxy-2,3,4,5-tetrahydrodipicolinate + H2O + H(+)
- DapB, 4-hydroxy-tetrahydrodipicolinate reductase (COG0289; EC 1.17.1.8): G4V39_RS04990 (WP_166031882.1, 267 aa)
  (1) (S)-2,3,4,5-tetrahydrodipicolinate + NAD(+) + H2O = (2S,4S)-4-hydroxy-2,3,4,5-tetrahydrodipicolinate + NADH + H(+). (2) (S)-2,3,4,5-tetrahydrodipicolinate + NADP(+) + H2O = (2S,4S)-4-hydroxy-2,3,4,5-tetrahydrodipicolinate + NADPH + H(+)
- AbgB, N-acetyldiaminopimelate deacetylase (COG1473; EC 3.5.1.47): G4V39_RS05735 (WP_166032011.1, 385 aa)
  N-acetyl-(2S,6S)-2,6-diaminopimelate + H2O = (2S,6S)-2,6-diaminopimelate + acetate
- DapF, Diaminopimelate epimerase (COG0253; EC 5.1.1.7): G4V39_RS05005 (WP_166031885.1, 277 aa)
  (2S,6S)-2,6-diaminopimelate = meso-2,6-diaminopimelate
- LysA, Diaminopimelate decarboxylase (COG0019; EC 4.1.1.20): G4V39_RS05010 (WP_166031886.1, 420 aa), G4V39_RS06205 (WP_166032097.1, 450 aa)
  meso-2,6-diaminopimelate + H(+) = L-lysine + CO2
- LysX, LysW-2-aminoadipate ligase (COG0189; EC 6.3.2.43): G4V39_RS04915 (WP_166031868.1, 276 aa), G4V39_RS06490 (WP_166032148.1, 263 aa)
  [amino-group carrier protein]-C-terminal-L-glutamate + L-2-aminoadipate + ATP = [amino-group carrier protein]-C-terminal-N-(1,4-dicarboxybutan-1-yl)-L-glutamine + ADP + phosphate + H(+)
Not found in this genome: DapD (COG2171), ARO8 (COG1167), Lys2b (COG3320), Saccharopine reductase (COG1748)
